A KEGG organism pathway
Organism: Clavibacter sepedonicus (Prokaryotes > Bacteria > Actinomycetota > Clavibacter)
Derived from the reference map by orthology, which does not show that the pathway is active here.

[Reactions]
OPC8-CoA => trans-2-Enoyl-OPC8-CoA. OPC8-CoA + FAD <=> trans-2-Enoyl-OPC8-CoA + FADH2 (R07888, EC 1.3.3.6). Catalysed by acyl-CoA oxidase: CMS0070.
3-Oxo-OPC8-CoA => OPC6-CoA. OPC6-CoA + Acetyl-CoA <=> CoA + 3-Oxo-OPC8-CoA (R07891, EC 2.3.1.16). Catalysed by acetyl-CoA acyltransferase: fadA (CMS1646).
OPC6-CoA => trans-2-Enoyl-OPC6-CoA. OPC6-CoA + FAD <=> trans-2-Enoyl-OPC6-CoA + FADH2 (R07892, EC 1.3.3.6). Catalysed by acyl-CoA oxidase: CMS0070.
3-Oxo-OPC6-CoA => OPC4-CoA. OPC4-CoA + Acetyl-CoA <=> CoA + 3-Oxo-OPC6-CoA (R07895, EC 2.3.1.16). Catalysed by acetyl-CoA acyltransferase: fadA.
OPC4-CoA => trans-2-Enoyl-OPC4-CoA. OPC4-CoA + FAD <=> trans-2-Enoyl-OPC4-CoA + FADH2 (R07896, EC 1.3.3.6). Catalysed by acyl-CoA oxidase: CMS0070.
3-Oxo-OPC4-CoA => (+)-7-Isojasmonic acid CoA. (+)-7-Isojasmonic acid CoA + Acetyl-CoA <=> CoA + 3-Oxo-OPC4-CoA (R07899, EC 2.3.1.16). Catalysed by acetyl-CoA acyltransferase: fadA.

Name of this pathway: alpha-Linolenic acid metabolism - Clavibacter sepedonicus
KEGG pathway cms00592
Class: Metabolism > Lipid metabolism
